A KEGG organism pathway
Organism: Alkalihalobacillus sp. LMS39 (Prokaryotes > Bacteria > Bacilli > Alkalihalobacillus)
Projected from a reference pathway through KEGG orthologs, so not all of it need apply to this organism.

[Reaction sequence 1]
Step 1: UDP-glucose => UDP-glucuronate. UDP-glucose + H2O + 2 NAD+ <=> UDP-glucuronate + 2 NADH + 2 H+ (R00286, EC 1.1.1.22). Catalysed by UDPglucose 6-dehydrogenase: MM271_22240.
Step 2: UDP-glucuronate <=> UDP-D-galacturonate (R01385, EC 5.1.3.6). Catalysed by UDP-glucuronate 4-epimerase: MM271_22255.

[Further reactions]
L-Ribulose 5-phosphate <=> D-Xylulose 5-phosphate (R05850, EC 5.1.3.4). Catalysed by L-ribulose-5-phosphate 4-epimerase: araD (MM271_17735).
D-Glucuronolactone <=> D-Glucarate. D-Glucuronolactone + NAD+ + 2 H2O <=> D-Glucarate + NADH + H+ (R02957, EC 1.2.1.3). Catalysed by aldehyde dehydrogenase (NAD+): MM271_14745.
2,5-Dioxopentanoate <=> 2-Oxoglutarate. 2,5-Dioxopentanoate + NADP+ + H2O <=> 2-Oxoglutarate + NADPH + H+ (R00264, EC 1.2.1.3). Catalysed by aldehyde dehydrogenase (NAD+): MM271_14745.

The pathway described above: Ascorbate and aldarate metabolism - Alkalihalobacillus sp. LMS39
KEGG pathway alkl00053
Class: Metabolism > Carbohydrate metabolism

[Modules complete in this genome]
UDP-GlcA/GalA biosynthesis, UDP-Glc => UDP-GlcA => UDP-GalA (M00999)
